Organism: Suicoccus acidiformans. Proteins placed by automatic annotation (unreviewed entries).

Sub-pathway: chorismate from D-erythrose 4-phosphate and phosphoenolpyruvate
Step 5 of 7: shikimate kinase (EC 2.7.1.71). Genes: aroK (CL176_05185, A0A347WK33)
  shikimate + ATP = 3-phosphoshikimate + ADP + H(+) [RHEA:13121]
Step 6 of 7: 3-phosphoshikimate 1-carboxyvinyltransferase (EC 2.5.1.19). Genes: aroA (CL176_05190, A0A347WK34)
  3-phosphoshikimate + phosphoenolpyruvate = 5-O-(1-carboxyvinyl)-3-phosphoshikimate + phosphate [RHEA:21256]
Step 7 of 7: chorismate synthase (EC 4.2.3.5). Genes: aroC (CL176_05195, A0A347WK35)
  5-O-(1-carboxyvinyl)-3-phosphoshikimate = chorismate + phosphate [RHEA:21020]

Pathway: chorismate biosynthesis (metabolic intermediate biosynthesis) in Suicoccus acidiformans.
